Cellular responses to stimuli

Organism: Xenopus tropicalis
Source: Reactome R-XTR-8953897; GO: cellular response to stimulus (GO:0051716)

Inferred computationally, by protein orthology, from the curated human pathway; names of forms and residue numbers follow that pathway's proteins.

PMID: 15709958

Sub-pathways:
- Cellular responses to stress
- Cellular responses to mechanical stimuli

Participating genes (sub-pathways included) (317): COX1, COX2, COX3, LOC100485548, LOC100486672, LOC100486870, LOC100487067, LOC100487632, LOC100488442, LOC100490385, LOC100498553, LOC116406441, LOC116407737, LOC116411633, LOC116411635, aaas, abcc1, abl1, acd, actr10, actr1a, adm, alb, anapc1, anapc10, anapc11, anapc15, anapc2, anapc4, anapc5, anapc7, anxa2, ar, arnt, atf6, atp6v0b, atp6v0d1, atp6v0d2, atp6v0e1, atp6v1a, atp6v1b1, atp6v1b2, atp6v1c1, atp6v1c2, atp6v1d, atp6v1e1, atp6v1f, atp6v1g1, atp6v1g3, atp6v1h, bach1, bag2, bag5, blvra, bmi1, btrc, castor1, castor2, cat.2, cbx2, cbx4, cbx6, cbx8, ccna1, ccna2, ccne1, ccne2, ccs, cdc16, cdc23, cdc26, cdc27, cdk2, cdk4, cdk6, cdkn1a, cdkn1b, cdkn2b, cdkn2c, cdkn2d, cox4i1, cox5a, cox5b, cox6a1, cox6a2, cox6c, cox7a2, cox7a2l, creb3l3, cul1, cul2, cul3, cyba, cybb, cycs, dctn1, dctn3, dctn4, dctn5, dele1, dnaja1, dnaja2, dnaja4, dnajc2, dync1i1, dync1i2, dync1li1, dync1li2, dynll1, eed, egln1, egln2, egln3, ehmt1, ehmt2, eif2ak1, eif2ak3, eif2s1, eif2s2, eif2s3, elob, eloc, ep300, ep400, epas1, erf, ern2, esr1, ets1, ets2, ezh2, flcn, fnip1, fnip2, fos, foxo3, fzr1, gna11, gnaq, gsk3b, gsr, h2ac13, h2ac17, h2ax.2, h2bc11, h2bc21, h4c3, hba1, hbe1.2, hbg1, hif1a, hif1an, higd1a, hikeshi, hmox1, hmox2, hsp90aa1.2, hsp90ab1, hspa12a, hspa12b, hspa13, hspa2, hspa4, hspa5, hspa8, hspa9, ikbke, itfg2, itga5, itgb1, jun, kdm6b, kics2, lamtor1, lamtor2, lamtor3l, lamtor4, lamtor5, limd1, mafk, map2k4, map2k6, mapk1, mapk10, mapk8, mbtps1, mbtps2, mios, mlst8, ncf1, ncf2, ncf4, ndc1, nfe2l2, nox4, nploc4, nprl2, nprl3, nr3c1, nr3c2, nudt2, nup107, nup133, nup153, nup155, nup188, nup205, nup214, nup35, nup37, nup42, nup43, nup50, nup54, nup58, nup62, nup85, nup88, nup93, nup98, oma1, pde4d, pdpk1, pgr, phc1, phc2, phc3, pkn2, pot1, ppp2ca, ppp2r1a, ppp2r1b, ppp2r2a, prdx1, prdx3, prdx5, prdx6, prkaca, prkar1a, prkar1b, prkar2a, prkar2b, psma1, psma2, psma3, psma4, psma5, psma6, psma7, psmb1, psmb2, psmc1, psmc2, psmc3, psmc4, psmc5, psmc6, psmd1, psmd11, psmd12, psmd13, psmd14, psmd2, psmd3, psmd6, psmd7, psmd8, ptges3, ptpn1, rae1, ranbp2, rbbp4, rbbp7, rbx1, rheb, ring1, rnf2, rps27a, rps6ka1, rps6ka2, rps6ka3, rptor, rraga, rragc, rragd, scmh1, sec13, seh1l, sesn1, sh3bp4, slc46a1, sod1, sod2, sod3, sqstm1, st13, stat1, stip1, suz12, tcirg1, terf1, terf2ip, tinf2, tp53, tpr, txn2, uba52, ubc, ubxn7, ufd1, vcp, wdr24, wdr59, wtip, xpo1, yap1, yme1l1